Organism: Zea mays Ki3
Source: MaizeGDB_E2P2_Ki3 E2P2 pathway table (computationally predicted pathway/genome database)

Reaction steps:
1. L-homoserine + ATP => H+ + O-phospho-L-homoserine + ADP (EC 2.7.1.39)
   enzyme: homoserine kinase, encoded by Zm00029ab271050
2. O-phospho-L-homoserine + H2O => phosphate + L-threonine (EC 4.2.3.1)
   enzyme: threonine synthase, encoded by Zm00029ab038320, Zm00029ab038330, Zm00029ab107720, Zm00029ab161660, Zm00029ab308860, Zm00029ab339740, Zm00029ab380740

Genes (8): Zm00029ab271050, Zm00029ab038320, Zm00029ab038330, Zm00029ab107720, Zm00029ab161660, Zm00029ab308860, Zm00029ab339740, Zm00029ab380740

Pathway name: L-threonine biosynthesis

Identifier: HOMOSER-THRESYN-PWY
Pathway class: L-threonine Biosynthesis
Linked pathways: L-threonine -> L-isoleucine biosynthesis I (from threonine); L-homoserine -> L-homoserine biosynthesis
Evidence in the reference record: experimental

Summary (from the reference record of this pathway):
General Background: The amino-acid L-aspartate is central to the synthesis of several other amino-acids (see superpathway of lysine, threonine and methionine biosynthesis II), amongst those is L-threonine. Although the pathway presented here starts from L-homoserine, the branch point in aspartate metabolism leading to threonine is O-phospho-L-homoserine. The conversion of L-homoserine into L-threonine involves two enzymes: homoserine kinase and threonine synthase. Both of these steps are catalyzed in the chloroplast.
